Organism: Capsicum annuum
Source: MapMan bin assignment (PLAZA 5.0)

Genes assigned to this bin (1):
- CAN.G546.64

MapMan bin: Cellular respiration > oxidative phosphorylation > ATP synthase complex > assembly > chaperone (ATP10)
Identifier: 2.4.6.3.1
Parent bin: Cellular respiration > oxidative phosphorylation > ATP synthase complex > assembly
